Pyrimidine biosynthesis in Candidatus Nitricoxidivorans perseverans

Genome GCA_030246985.1 (Betaproteobacteria); 10 of 10 orthologous groups present.

- PyrB, Asparta (COG0540; Hte carbamoyltransferase, catalytic subunit): OHM77_07950 (WIM04635.1, 325 aa)
- PyrC, Dihydroorotase (COG0418; EC 3.5.2.3): OHM77_11955 (WIM05385.1, 344 aa)
- AllB, Dihydroorotase (COG0044; EC 3.5.2.3): OHM77_07955 (WIM04636.1, 432 aa)
- PyrD, Dihydroorotate dehydrogenase (COG0167; EC 1.3.5.2): OHM77_01420 (WIM05979.1, 336 aa)
- PyrE, Orotate phosphoribosyltransferase (COG0461; EC 2.4.2.10): OHM77_09610 (WIM04951.1, 215 aa)
- PyrF, Orotidine-5'-phosphate decarboxylase (COG0284; EC 4.1.1.23): OHM77_12685 (WIM05519.1, 244 aa)
- Adk, Adenylate kinase (COG0563; EC 2.7.4.3): OHM77_05025 (WIM06632.1, 217 aa)
- PyrH, Uridylate kinase (COG0528; EC 2.7.4.22): OHM77_02605 (WIM06205.1, 241 aa)
- Ndk, Nucleoside diphosphate kinase (COG0105; EC 2.7.4.6): OHM77_03980 (WIM06442.1, 142 aa)
- PyrG, CTP synthase (UTP-ammonia lyase) (COG0504; EC 6.3.4.2): OHM77_03045 (WIM06284.1, 542 aa)
